Protein biosynthesis > ribosome biogenesis > large ribosomal subunit (LSU) > LSU processome > 60S ribosomal subunit cytoplasmic maturation > maturation factor (Sdo1)
Spirodela polyrhiza, MapMan bin assignment (MapMan store resource 545)

Identifier: 17.1.2.2.3.5
Parent bin: Protein biosynthesis > ribosome biogenesis > large ribosomal subunit (LSU) > LSU processome > 60S ribosomal subunit cytoplasmic maturation

Genes assigned to this bin (1):
- spipo7g0040100
